Pathway: Pentose and glucuronate interconversions - Gordonia jinghuaiqii
KEGG pathway gji00040
Organism: Gordonia jinghuaiqii (Prokaryotes > Bacteria > Actinomycetota > Gordonia)
Genes are placed on KEGG's reference pathway by orthology. The organism may not use every step.
Class: Metabolism > Carbohydrate metabolism

[Reactions]
- UDP-glucose <=> UDP-glucuronate. UDP-glucose + H2O + 2 NAD+ <=> UDP-glucuronate + 2 NADH + 2 H+ (R00286, EC 1.1.1.22). Catalysed by UDPglucose 6-dehydrogenase: H1R19_20720.
- D-Glucose 1-phosphate => UDP-glucose. UTP + D-Glucose 1-phosphate <=> Diphosphate + UDP-glucose (R00289, EC 2.7.7.9). Catalysed by UTP--glucose-1-phosphate uridylyltransferase: H1R19_06975.
- 2,5-Dioxopentanoate => 2-Oxoglutarate. 2,5-Dioxopentanoate + NAD+ + H2O <=> 2-Oxoglutarate + NADH + H+ (R11768, EC 1.2.1.-). Catalysed by alpha-ketoglutaric semialdehyde dehydrogenase: H1R19_20635.
- D-Ribulose 5-phosphate <=> D-Xylulose 5-phosphate (R01529, EC 5.1.3.1). Catalysed by ribulose-phosphate 3-epimerase: rpe (H1R19_11365).
